GMP biosynthesis in Roseateles oligotrophus

Class: Purine metabolism. Proteins placed by automatic annotation (unreviewed entries).

Sub-pathway: GMP from XMP (L-Gln route)
Step 1 of 1: GMP synthase (glutamine-hydrolyzing) (EC 6.3.5.2). Genes: guaA (HNP55_000411, A0A840L1Z0)
  XMP + L-glutamine + ATP + H2O = GMP + L-glutamate + AMP + diphosphate + 2 H(+) [RHEA:11680]
